Bacterial cellulose biosynthesis in Pectobacterium fontis

Class: Glycan metabolism. Proteins placed by automatic annotation (unreviewed entries).

Member: cellulose synthase (UDP-forming) (EC 2.4.1.12). Genes: bcsA (OI69_10820, A0A7V8IIH8)
  [(1->4)-beta-D-glucosyl](n) + UDP-alpha-D-glucose = [(1->4)-beta-D-glucosyl](n+1) + UDP + H(+) [RHEA:19929]
Other members. Genes: OI69_10815 (A0A7V8IIM6), OI69_10805 (A0A7V8L561)
